EMBL GEMs Bacillus enclensis SGD 1123: Oxidative Phosphorylation
Organism: Bacillus enclensis SGD 1123
13 reactions and 17 genes.
The model file names no subsystems; reactions are grouped by the subsystem or pathway that their identifiers have in BiGG, VMH, KEGG or MetaCyc, so a group may be only a fragment of its pathway.

reaction | equation | compartment | EC | gene rule | PMID
Glycerol-3-phosphate dehydrogenase (ubiquinone-8) | Glycerol 3-phosphate + Ubiquinone-8 => Dihydroxyacetone phosphate + Ubiquinol-8 | cytosol | - | WP_058298589.1 | -
Glycerol-3-phosphate dehydrogenase (demethylmenaquinone-8) | 2-Demethylmenaquinone 8 + Glycerol 3-phosphate => 2-Demethylmenaquinol 8 + Dihydroxyacetone phosphate | cytosol | 1.1.99.5 | WP_058298589.1 | -
Glucose dehydrogenase (ubiquinone-8 as acceptor) (periplasm) | Ubiquinone-8 [cytosol] + D-Glucose [periplasm] + H2O [periplasm] => Ubiquinol-8 [cytosol] + D-Gluconate [periplasm] + H+ [periplasm] | several | - | WP_058299492.1 | -
L-Lactate dehydrogenase (ubiquinone) | L-Lactate + Ubiquinone-8 => Pyruvate + Ubiquinol-8 | cytosol | 1.1.2.3 | WP_058297060.1 and WP_058297061.1 and WP_058298047.1 | -
NADPH Quinone Reductase (Ubiquinone-8) | H+ + NADPH + Ubiquinone-8 => NADP+ + Ubiquinol-8 | cytosol | - | WP_058299663.1 or WP_082641704.1 | -
NADPH Quinone Reductase (2-Demethylmenaquinone-8) | 2-Demethylmenaquinone 8 + H+ + NADPH => 2-Demethylmenaquinol 8 + NADP+ | cytosol | - | WP_082641704.1 | -
QRr | H+ + NADPH + Ubiquinone => NADP+ + Ubiquinol | cytosol | - | WP_058297132.1 | -
Thioredoxin reductase (NADPH) | H+ + NADPH + Oxidized thioredoxin => NADP+ + Reduced thioredoxin | cytosol | 1.8.1.9 | WP_032086637.1 or WP_032087310.1 or WP_058297012.1 or WP_058297652.1 or WP_058298130.1 or WP_058298890.1 or WP_058299697.1 or WP_058299840.1 | -
Glycerol-3-phosphate dehydrogenase (menaquinone-8) | Glycerol 3-phosphate + Menaquinone 8 => Dihydroxyacetone phosphate + Menaquinol 8 | cytosol | - | WP_058298589.1 | -
Nitrate reductase (Menaquinol-8) | 2 H+ [cytosol] + Menaquinol 8 [cytosol] + Nitrate [cytosol] => H2O [cytosol] + Menaquinone 8 [cytosol] + Nitrite [cytosol] + 2 H+ [extracellular space] | several | - | - | -
L-Lactate dehydrogenase (menaquinone) | L-Lactate + Menaquinone 8 => Menaquinol 8 + Pyruvate | cytosol | 1.1.2.3 | WP_058297060.1 and WP_058297061.1 and WP_058298047.1 | -
NADH dehydrogenase (menaquinone-8 & 0 protons) | H+ + Menaquinone 8 + NADH => Menaquinol 8 + NAD+ | cytosol | - | WP_058298127.1 | -
NADPH Quinone Reductase (Menaquinone-8) | H+ + Menaquinone 8 + NADPH => Menaquinol 8 + NADP+ | cytosol | - | WP_058298127.1 or WP_082641704.1 | -

Genes: WP_058298589.1, WP_058299492.1, WP_058297060.1, WP_058297061.1, WP_058298047.1, WP_058298127.1, WP_058299663.1, WP_082641704.1, WP_058297132.1, WP_032086637.1, WP_032087310.1, WP_058297012.1, WP_058297652.1, WP_058298130.1, WP_058298890.1, WP_058299697.1, WP_058299840.1